STK32B: predicted functional interactions
Reactome functional interaction network. Organism: Homo sapiens.

STK32B has a predicted functional interaction (classifier score) with MAPK12 (0.92).